One carbon pool by folate - Corynebacterium rhinophilum
KEGG pathway crhn00670
Organism: Corynebacterium rhinophilum (Prokaryotes > Bacteria > Actinomycetota > Corynebacterium)
The steps and any description are KEGG's general ones. This genome's genes are matched to them by orthology.
Only part of this genome's gene assignments is listed here.
Class: Metabolism > Metabolism of cofactors and vitamins

Reactions:
Tetrahydrofolate <=> 5,10-Methylenetetrahydrofolate. 5,10-Methylenetetrahydrofolate + Glycine + H2O <=> Tetrahydrofolate + L-Serine (R00945, EC 2.1.2.1). Catalysed by glycine hydroxymethyltransferase: glyA (QP973_004655).
Choline => Betaine aldehyde. Choline + Acceptor <=> Betaine aldehyde + Reduced acceptor (R01025, EC 1.1.99.1). Catalysed by choline dehydrogenase: betA (QP973_000535).
L-Methionine => S-Adenosyl-L-methionine. Orthophosphate + Diphosphate + S-Adenosyl-L-methionine <=> ATP + L-Methionine + H2O (R00177, EC 2.5.1.6). Catalysed by S-adenosylmethionine synthetase: metK (QP973_006870).
Tetrahydrofolate <=> 5,10-Methylenetetrahydrofolate. [Protein]-S8-aminomethyldihydrolipoyllysine + Tetrahydrofolate <=> Dihydrolipoylprotein + 5,10-Methylenetetrahydrofolate + Ammonia (R04125, EC 2.1.2.10). Catalysed by glycine cleavage system T protein (aminomethyltransferase): gcvT (QP973_008550).
5,10-Methylenetetrahydrofolate <=> Tetrahydrofolate. 5,10-Methylenetetrahydrofolate + dUMP + NADPH + H+ <=> Tetrahydrofolate + dTMP + NADP+ (R06613, EC 2.1.1.148). Catalysed by thymidylate synthase (FAD): thyX (QP973_007640).
5,10-Methenyltetrahydrofolate => Folinic acid. Folinic acid <=> 5,10-Methenyltetrahydrofolate + H2O (R02300, EC 2.1.2.10). Catalysed by glycine cleavage system T protein (aminomethyltransferase): gcvT.
5,10-Methenyltetrahydrofolate => Tetrahydrofolate. 5'-Phosphoribosylglycinamide + 5,10-Methenyltetrahydrofolate + H2O <=> 5'-Phosphoribosyl-N-formylglycinamide + Tetrahydrofolate (R04326, EC 2.1.2.2). Catalysed by phosphoribosylglycinamide formyltransferase 1: purN (QP973_003955).
10-Formyltetrahydrofolate <=> Tetrahydrofolate. 10-Formyltetrahydrofolate + 5'-Phosphoribosylglycinamide <=> Tetrahydrofolate + 5'-Phosphoribosyl-N-formylglycinamide (R04325, EC 2.1.2.2). Catalysed by phosphoribosylglycinamide formyltransferase 1: purN.
10-Formyltetrahydrofolate <=> Tetrahydrofolate. 10-Formyltetrahydrofolate + 1-(5'-Phosphoribosyl)-5-amino-4-imidazolecarboxamide <=> Tetrahydrofolate + 1-(5'-Phosphoribosyl)-5-formamido-4-imidazolecarboxamide (R04560, EC 2.1.2.3). Catalysed by phosphoribosylaminoimidazolecarboxamide formyltransferase / IMP cyclohydrolase: purH (QP973_003960).

Other genes on the map:
gcvP (QP973_008545): glycine cleavage system P protein (glycine dehydrogenase) [K00281; EC 1.4.4.2]
lpdA (QP973_001445): dihydrolipoyl dehydrogenase [K00382; EC 1.8.1.4]
gcvH (QP973_008555): glycine cleavage system H protein [K02437]

Modules complete in this genome:
Glycine cleavage system (M00621)
